One subsystem of AGORA2 Bacteroides acidifaciens ERR2221207, a genome-scale metabolic model of Bacteroides acidifaciens ERR2221207, version 2.01: 4 reactions and 3 genes.

1. Adenine Phosphoribosyltransferase, EC 2.4.2.7, 2.4.2.8
   Adenine + 5-Phospho-alpha-D-ribose 1-diphosphate → AMP + Diphosphate  (cytosol)
   Genes: ERR2221207.contigs.RAST.CDS.3606
   Rhea 16612; KEGG R00190; MetaNetX MNXR95482

2. Guanine Phosphoribosyltransferase, EC 2.4.2.22, 2.4.2.7, 2.4.2.8
   Guanine + 5-Phospho-alpha-D-ribose 1-diphosphate → GMP + Diphosphate  (cytosol)
   Genes: ERR2221207.contigs.RAST.CDS.596
   Rhea 25427; KEGG R01229; MetaNetX MNXR100409

3. Hypoxanthine Phosphoribosyltransferase (Hypoxanthine), EC 2.4.2.8
   Hypoxanthine + 5-Phospho-alpha-D-ribose 1-diphosphate → IMP + Diphosphate  (cytosol)
   Genes: ERR2221207.contigs.RAST.CDS.596
   Rhea 17976; KEGG R01132; MetaNetX MNXR100752

4. uracil phosphoribosyltransferase, EC 2.4.2.9
   5-Phospho-alpha-D-ribose 1-diphosphate + uracil → Diphosphate + UMP  (cytosol)
   Genes: unknown gene and ERR2221207.contigs.RAST.CDS.1399
   KEGG R00966; MetaNetX MNXR105142

Subsystem: Nucleotide salvage pathway